Organism: Coffea canephora
Source: MapMan bin assignment (PLAZA 5.0)

Protein (2):
Cc01_g13030 Cc06_g02540

Tethering protein (4):
Cc02_g11240, Cc02_g16250, Cc06_g03970, Cc10_g01460

MapMan bin: Lipid metabolism > lipid trafficking > endoplasmic reticulum-plasma membrane lipid transfer
Identifier: 5.8.1
Parent bin: Lipid metabolism > lipid trafficking
Child terms with annotated genes: Lipid metabolism > lipid trafficking > endoplasmic reticulum-plasma membrane lipid transfer > lipid transfer protein (ORP3a) (2); Lipid metabolism > lipid trafficking > endoplasmic reticulum-plasma membrane lipid transfer > endoplasmic reticulum-plasma membrane tethering protein (SYTa/b/c) (4)
